Pathway: Flagellar assembly - Brevibacillus ruminantium
KEGG pathway brum02040
Organism: Brevibacillus ruminantium (Prokaryotes > Bacteria > Bacilli > Brevibacillus)
Derived from the reference map by orthology, which does not show that the pathway is active here.
Class: Cellular Processes > Cell motility

## Genes
- fliE (NDK47_11865): flagellar hook-basal body complex protein FliE [K02408]
- fliF (NDK47_11870): flagellar M-ring protein FliF [K02409]
- fliG (NDK47_11875): flagellar motor switch protein FliG [K02410]
- fliH (NDK47_11880): flagellar assembly protein FliH [K02411]
- fliI (NDK47_11885): flagellar protein export ATPase FliI [K02412; EC 7.4.2.8]
- fliJ (NDK47_11890): flagellar export protein FliJ [K02413]
- NDK47_11900: flagellar hook-length control protein FliK [K02414]
- NDK47_11920: flagellar basal body-associated FliL family protein [K02415]
- fliM (NDK47_11925): flagellar motor switch protein FliM [K02416]
- fliY (NDK47_11930): flagellar motor switch phosphatase FliY [K02417]
- NDK47_11940: flagellar biosynthetic protein FliO [K02418]
- fliP (NDK47_11945): flagellar type III secretion system pore protein FliP [K02419]
- fliQ (NDK47_11950): flagellar biosynthesis protein FliQ [K02420]
- fliR (NDK47_11955): flagellar type III secretion system protein FliR [K02421]
- flhA (NDK47_11965): flagellar biosynthesis protein FlhA [K02400]
- flhB (NDK47_11960): flagellar biosynthesis protein FlhB [K02401]
- flgB (NDK47_11855): flagellar basal body rod protein FlgB [K02387]
- flgC (NDK47_11860): flagellar basal body rod protein FlgC [K02388]
- NDK47_24695: flagellar hook capping protein [K02389]
- NDK47_11910: flagellar hook-basal body complex protein [K02390]
- NDK47_25315: flagellar hook-basal body protein [K02391]
- NDK47_25310: flagellar hook-basal body protein [K02392]
- flgK (NDK47_25020): flagellar hook-associated protein FlgK [K02396]
- flgL (NDK47_25015): flagellar hook-associated protein FlgL [K02397]
- NDK47_24995: flagellin [K02406]
- NDK47_08265: hypothetical protein [K02407]
- fliD (NDK47_24960): flagellar filament capping protein FliD [K02407]
- fliS (NDK47_24955): flagellar export chaperone FliS [K02422]
- NDK47_24950: flagellar protein FliT [K02423]
- motA (NDK47_22625): flagellar motor stator protein MotA [K02556]
- NDK47_24910: MotA/TolQ/ExbB proton channel family protein [K02556]
- motB (NDK47_22620): flagellar motor protein MotB [K02557]
- NDK47_24905: OmpA family protein [K02557]
- flgM (NDK47_25030): flagellar biosynthesis anti-sigma factor FlgM [K02398]
- NDK47_07235: amino acid ABC transporter substrate-binding protein [K02424]
- NDK47_07240: transporter substrate-binding domain-containing protein [K02424]
- NDK47_01155: RNA polymerase sigma factor RpoD/SigA [K03086]
- rpoD (NDK47_16985): RNA polymerase sigma factor RpoD [K03086]
- rpoN (NDK47_24460): RNA polymerase factor sigma-54 [K03092]
- NDK47_12010: FliA/WhiG family RNA polymerase sigma factor [K02405]
